# Coenzyme metabolism > tetrahydrofolate metabolism > pterin biosynthesis > dihydroneopterin aldolase

Organism: Spirodela polyrhiza
Source: MapMan bin assignment (PLAZA 5.0)

Genes assigned to this bin (1):
- Spipo8G0054000

Identifier: 7.5.2.3
Parent bin: Coenzyme metabolism > tetrahydrofolate metabolism > pterin biosynthesis
